Pathway: Fatty acid biosynthesis - Gimesia alba
KEGG pathway gaz00061
Organism: Gimesia alba (Prokaryotes > Bacteria > Planctomycetota > Gimesia)
Derived from the reference map by orthology, which does not show that the pathway is active here.
Only part of this genome's gene assignments is listed here.
Class: Metabolism > Lipid metabolism

Fatty acid biosynthesis, elongation (module M00083, complete in this genome):
(1) Acetyl-[acyl-carrier protein] + Malonyl-[acyl-carrier protein] => Acetoacetyl-[acp]. Acetyl-[acyl-carrier protein] + Malonyl-[acyl-carrier protein] <=> Acetoacetyl-[acp] + CO2 + Acyl-carrier protein (R04355, EC 2.3.1.179). Catalysed by 3-oxoacyl-[acyl-carrier-protein] synthase II: fabF_1 (Pan241w_13390), fabF_2 (Pan241w_13400), fabF_3 (Pan241w_25470), fabF_4 (Pan241w_31240), fabF_5 (Pan241w_38660), fabF_6 (Pan241w_54600).
(2) Acetoacetyl-[acp] <=> (3R)-3-Hydroxybutanoyl-[acyl-carrier protein]. (3R)-3-Hydroxybutanoyl-[acyl-carrier protein] + NADP+ <=> Acetoacetyl-[acp] + NADPH + H+ (R04533, EC 1.1.1.100). Catalysed by 3-oxoacyl-[acyl-carrier protein] reductase: fabG_2 (Pan241w_14480), fabG_4 (Pan241w_20010), fabG_8 (Pan241w_54630).
(3) (3R)-3-Hydroxybutanoyl-[acyl-carrier protein] <=> But-2-enoyl-[acyl-carrier protein]. (3R)-3-Hydroxybutanoyl-[acyl-carrier protein] <=> But-2-enoyl-[acyl-carrier protein] + H2O (R04428, EC 4.2.1.59). Catalysed by 3-hydroxyacyl-[acyl-carrier-protein] dehydratase: fabZ_1 (Pan241w_03270), fabZ_2 (Pan241w_38620), fabZ_3 (Pan241w_54610), fabZ_4 (Pan241w_54640).
(4) But-2-enoyl-[acyl-carrier protein] <=> Butyryl-[acp]. Butyryl-[acp] + NAD+ <=> But-2-enoyl-[acyl-carrier protein] + NADH + H+ (R04429, EC 1.3.1.9). Catalysed by enoyl-[acyl-carrier protein] reductase I: fabI_1 (Pan241w_25580), fabI_2 (Pan241w_47010). Alternatively: Butyryl-[acp] + NADP+ <=> But-2-enoyl-[acyl-carrier protein] + NADPH + H+ (R04430, EC 1.3.1.10). Catalysed by enoyl-[acyl-carrier protein] reductase I: fabI_1, fabI_2.
(5) Butyryl-[acp] + Malonyl-[acyl-carrier protein] => 3-Oxohexanoyl-[acp]. Butyryl-[acp] + Malonyl-[acyl-carrier protein] <=> 3-Oxohexanoyl-[acp] + CO2 + Acyl-carrier protein (R04952, EC 2.3.1.179). Catalysed by 3-oxoacyl-[acyl-carrier-protein] synthase II: fabF_1, fabF_2, fabF_3, fabF_4, fabF_5, fabF_6.
(6) 3-Oxohexanoyl-[acp] <=> (3R)-3-Hydroxyhexanoyl-[acyl-carrier protein]. (3R)-3-Hydroxyhexanoyl-[acyl-carrier protein] + NADP+ <=> 3-Oxohexanoyl-[acp] + NADPH + H+ (R04953, EC 1.1.1.100). Catalysed by 3-oxoacyl-[acyl-carrier protein] reductase: fabG_2, fabG_4, fabG_8.
(7) (3R)-3-Hydroxyhexanoyl-[acyl-carrier protein] <=> trans-Hex-2-enoyl-[acp]. (3R)-3-Hydroxyhexanoyl-[acyl-carrier protein] <=> trans-Hex-2-enoyl-[acp] + H2O (R04954, EC 4.2.1.59). Catalysed by 3-hydroxyacyl-[acyl-carrier-protein] dehydratase: fabZ_1, fabZ_2, fabZ_3, fabZ_4.
(8) trans-Hex-2-enoyl-[acp] <=> Hexanoyl-[acp]. Hexanoyl-[acp] + NAD+ <=> trans-Hex-2-enoyl-[acp] + NADH + H+ (R04955, EC 1.3.1.9). Catalysed by enoyl-[acyl-carrier protein] reductase I: fabI_1, fabI_2. Alternatively: Hexanoyl-[acp] + NADP+ <=> trans-Hex-2-enoyl-[acp] + NADPH + H+ (R04956, EC 1.3.1.10). Catalysed by enoyl-[acyl-carrier protein] reductase I: fabI_1, fabI_2.
(9) Hexanoyl-[acp] + Malonyl-[acyl-carrier protein] => 3-Oxooctanoyl-[acp]. Hexanoyl-[acp] + Malonyl-[acyl-carrier protein] <=> 3-Oxooctanoyl-[acp] + CO2 + Acyl-carrier protein (R04957, EC 2.3.1.179). Catalysed by 3-oxoacyl-[acyl-carrier-protein] synthase II: fabF_1, fabF_2, fabF_3, fabF_4, fabF_5, fabF_6.
(10) 3-Oxooctanoyl-[acp] <=> (3R)-3-Hydroxyoctanoyl-[acyl-carrier protein]. (3R)-3-Hydroxyoctanoyl-[acyl-carrier protein] + NADP+ <=> 3-Oxooctanoyl-[acp] + NADPH + H+ (R04536, EC 1.1.1.100). Catalysed by 3-oxoacyl-[acyl-carrier protein] reductase: fabG_2, fabG_4, fabG_8.
(11) (3R)-3-Hydroxyoctanoyl-[acyl-carrier protein] <=> trans-Oct-2-enoyl-[acp]. (3R)-3-Hydroxyoctanoyl-[acyl-carrier protein] <=> trans-Oct-2-enoyl-[acp] + H2O (R04537, EC 4.2.1.59). Catalysed by 3-hydroxyacyl-[acyl-carrier-protein] dehydratase: fabZ_1, fabZ_2, fabZ_3, fabZ_4.
(12) trans-Oct-2-enoyl-[acp] <=> Octanoyl-[acp]. Octanoyl-[acp] + NAD+ <=> trans-Oct-2-enoyl-[acp] + NADH + H+ (R04958, EC 1.3.1.9). Catalysed by enoyl-[acyl-carrier protein] reductase I: fabI_1, fabI_2. Alternatively: Octanoyl-[acp] + NADP+ <=> trans-Oct-2-enoyl-[acp] + NADPH + H+ (R04959, EC 1.3.1.10). Catalysed by enoyl-[acyl-carrier protein] reductase I: fabI_1, fabI_2.
(13) Octanoyl-[acp] + Malonyl-[acyl-carrier protein] => 3-Oxodecanoyl-[acp]. Octanoyl-[acp] + Malonyl-[acyl-carrier protein] <=> 3-Oxodecanoyl-[acp] + CO2 + Acyl-carrier protein (R04960, EC 2.3.1.179). Catalysed by 3-oxoacyl-[acyl-carrier-protein] synthase II: fabF_1, fabF_2, fabF_3, fabF_4, fabF_5, fabF_6.
(14) 3-Oxodecanoyl-[acp] <=> (3R)-3-Hydroxydecanoyl-[acyl-carrier protein]. (3R)-3-Hydroxydecanoyl-[acyl-carrier protein] + NADP+ <=> 3-Oxodecanoyl-[acp] + NADPH (R04534, EC 1.1.1.100). Catalysed by 3-oxoacyl-[acyl-carrier protein] reductase: fabG_2, fabG_4, fabG_8.
(15) (3R)-3-Hydroxydecanoyl-[acyl-carrier protein] <=> trans-Dec-2-enoyl-[acp]. (3R)-3-Hydroxydecanoyl-[acyl-carrier protein] <=> trans-Dec-2-enoyl-[acp] + H2O (R04535, EC 4.2.1.59). Catalysed by 3-hydroxyacyl-[acyl-carrier-protein] dehydratase: fabZ_1, fabZ_2, fabZ_3, fabZ_4.
(16) trans-Dec-2-enoyl-[acp] <=> Decanoyl-[acp]. Decanoyl-[acp] + NAD+ <=> trans-Dec-2-enoyl-[acp] + NADH + H+ (R04961, EC 1.3.1.9). Catalysed by enoyl-[acyl-carrier protein] reductase I: fabI_1, fabI_2. Alternatively: Decanoyl-[acp] + NADP+ <=> trans-Dec-2-enoyl-[acp] + NADPH + H+ (R04962, EC 1.3.1.10). Catalysed by enoyl-[acyl-carrier protein] reductase I: fabI_1, fabI_2.
(17) Decanoyl-[acp] + Malonyl-[acyl-carrier protein] => 3-Oxododecanoyl-[acp]. Decanoyl-[acp] + Malonyl-[acyl-carrier protein] <=> 3-Oxododecanoyl-[acp] + CO2 + Acyl-carrier protein (R04963, EC 2.3.1.179). Catalysed by 3-oxoacyl-[acyl-carrier-protein] synthase II: fabF_1, fabF_2, fabF_3, fabF_4, fabF_5, fabF_6.
(18) 3-Oxododecanoyl-[acp] <=> (3R)-3-Hydroxydodecanoyl-[acyl-carrier protein]. (3R)-3-Hydroxydodecanoyl-[acyl-carrier protein] + NADP+ <=> 3-Oxododecanoyl-[acp] + NADPH + H+ (R04964, EC 1.1.1.100). Catalysed by 3-oxoacyl-[acyl-carrier protein] reductase: fabG_2, fabG_4, fabG_8.
(19) (3R)-3-Hydroxydodecanoyl-[acyl-carrier protein] <=> trans-Dodec-2-enoyl-[acp]. (3R)-3-Hydroxydodecanoyl-[acyl-carrier protein] <=> trans-Dodec-2-enoyl-[acp] + H2O (R04965, EC 4.2.1.59). Catalysed by 3-hydroxyacyl-[acyl-carrier-protein] dehydratase: fabZ_1, fabZ_2, fabZ_3, fabZ_4.
(20) trans-Dodec-2-enoyl-[acp] <=> Dodecanoyl-[acyl-carrier protein]. Dodecanoyl-[acyl-carrier protein] + NAD+ <=> trans-Dodec-2-enoyl-[acp] + NADH + H+ (R04724, EC 1.3.1.9). Catalysed by enoyl-[acyl-carrier protein] reductase I: fabI_1, fabI_2. Alternatively: Dodecanoyl-[acyl-carrier protein] + NADP+ <=> trans-Dodec-2-enoyl-[acp] + NADPH + H+ (R04725, EC 1.3.1.10). Catalysed by enoyl-[acyl-carrier protein] reductase I: fabI_1, fabI_2.
(21) Dodecanoyl-[acyl-carrier protein] + Malonyl-[acyl-carrier protein] => 3-Oxotetradecanoyl-[acp]. Dodecanoyl-[acyl-carrier protein] + Malonyl-[acyl-carrier protein] <=> 3-Oxotetradecanoyl-[acp] + CO2 + Acyl-carrier protein (R04726, EC 2.3.1.179). Catalysed by 3-oxoacyl-[acyl-carrier-protein] synthase II: fabF_1, fabF_2, fabF_3, fabF_4, fabF_5, fabF_6.
(22) 3-Oxotetradecanoyl-[acp] <=> (3R)-3-Hydroxytetradecanoyl-[acyl-carrier protein]. (3R)-3-Hydroxytetradecanoyl-[acyl-carrier protein] + NADP+ <=> 3-Oxotetradecanoyl-[acp] + NADPH + H+ (R04566, EC 1.1.1.100). Catalysed by 3-oxoacyl-[acyl-carrier protein] reductase: fabG_2, fabG_4, fabG_8.
(23) (3R)-3-Hydroxytetradecanoyl-[acyl-carrier protein] <=> trans-Tetradec-2-enoyl-[acp]. (3R)-3-Hydroxytetradecanoyl-[acyl-carrier protein] <=> trans-Tetradec-2-enoyl-[acp] + H2O (R04568, EC 4.2.1.59). Catalysed by 3-hydroxyacyl-[acyl-carrier-protein] dehydratase: fabZ_1, fabZ_2, fabZ_3, fabZ_4.
(24) trans-Tetradec-2-enoyl-[acp] <=> Tetradecanoyl-[acp]. Tetradecanoyl-[acp] + NAD+ <=> trans-Tetradec-2-enoyl-[acp] + NADH + H+ (R04966, EC 1.3.1.9). Catalysed by enoyl-[acyl-carrier protein] reductase I: fabI_1, fabI_2. Alternatively: Tetradecanoyl-[acp] + NADP+ <=> trans-Tetradec-2-enoyl-[acp] + NADPH + H+ (R04967, EC 1.3.1.10). Catalysed by enoyl-[acyl-carrier protein] reductase I: fabI_1, fabI_2.
(25) Tetradecanoyl-[acp] + Malonyl-[acyl-carrier protein] => 3-Oxohexadecanoyl-[acp]. Tetradecanoyl-[acp] + Malonyl-[acyl-carrier protein] <=> 3-Oxohexadecanoyl-[acp] + CO2 + Acyl-carrier protein (R04968, EC 2.3.1.179). Catalysed by 3-oxoacyl-[acyl-carrier-protein] synthase II: fabF_1, fabF_2, fabF_3, fabF_4, fabF_5, fabF_6.
(26) 3-Oxohexadecanoyl-[acp] <=> (3R)-3-Hydroxypalmitoyl-[acyl-carrier protein]. (3R)-3-Hydroxypalmitoyl-[acyl-carrier protein] + NADP+ <=> 3-Oxohexadecanoyl-[acp] + NADPH + H+ (R04543, EC 1.1.1.100). Catalysed by 3-oxoacyl-[acyl-carrier protein] reductase: fabG_2, fabG_4, fabG_8.
(27) (3R)-3-Hydroxypalmitoyl-[acyl-carrier protein] <=> trans-Hexadec-2-enoyl-[acp]. (3R)-3-Hydroxypalmitoyl-[acyl-carrier protein] <=> trans-Hexadec-2-enoyl-[acp] + H2O (R04544, EC 4.2.1.59). Catalysed by 3-hydroxyacyl-[acyl-carrier-protein] dehydratase: fabZ_1, fabZ_2, fabZ_3, fabZ_4.
(28) trans-Hexadec-2-enoyl-[acp] <=> Hexadecanoyl-[acp]. Hexadecanoyl-[acp] + NAD+ <=> trans-Hexadec-2-enoyl-[acp] + NADH + H+ (R04969, EC 1.3.1.9). Catalysed by enoyl-[acyl-carrier protein] reductase I: fabI_1, fabI_2. Alternatively: Hexadecanoyl-[acp] + NADP+ <=> trans-Hexadec-2-enoyl-[acp] + NADPH + H+ (R04970, EC 1.3.1.10). Catalysed by enoyl-[acyl-carrier protein] reductase I: fabI_1, fabI_2.

Further reactions:
- Acetyl-CoA <=> Malonyl-CoA. ATP + Acetyl-CoA + HCO3- <=> ADP + Orthophosphate + Malonyl-CoA (R00742, EC 6.4.1.2). Catalysed by acetyl-CoA carboxylase, biotin carboxylase subunit: accC (Pan241w_03490); acetyl-CoA carboxylase carboxyl transferase subunit beta: accD (Pan241w_25690); acetyl-CoA carboxylase biotin carboxyl carrier protein: accB (Pan241w_03480).
- Malonyl-CoA => Malonyl-[acyl-carrier protein]. Malonyl-CoA + Acyl-carrier protein <=> CoA + Malonyl-[acyl-carrier protein] (R01626, EC 2.3.1.39). Catalysed by [acyl-carrier-protein] S-malonyltransferase: fabD (Pan241w_13360).
- Acyl-[acyl-carrier protein] + Malonyl-[acyl-carrier protein] => 3-Oxoacyl-[acyl-carrier protein]. Acyl-[acyl-carrier protein] + Malonyl-[acyl-carrier protein] <=> 3-Oxoacyl-[acyl-carrier protein] + CO2 + Acyl-carrier protein (R02768, EC 2.3.1.179). Catalysed by 3-oxoacyl-[acyl-carrier-protein] synthase II: fabF_1, fabF_2, fabF_3, fabF_4, fabF_5, fabF_6.
- 3-Oxoacyl-[acyl-carrier protein] <=> (3R)-3-Hydroxyacyl-[acyl-carrier protein]. (3R)-3-Hydroxyacyl-[acyl-carrier protein] + NADP+ <=> 3-Oxoacyl-[acyl-carrier protein] + NADPH + H+ (R02767, EC 1.1.1.100). Catalysed by 3-oxoacyl-[acyl-carrier protein] reductase: fabG_2, fabG_4, fabG_8.
- (3R)-3-Hydroxyacyl-[acyl-carrier protein] <=> trans-2,3-Dehydroacyl-[acyl-carrier protein]. (3R)-3-Hydroxyacyl-[acyl-carrier protein] <=> trans-2,3-Dehydroacyl-[acyl-carrier protein] + H2O (R10208, EC 4.2.1.59). Catalysed by 3-hydroxyacyl-[acyl-carrier-protein] dehydratase: fabZ_1, fabZ_2, fabZ_3, fabZ_4.
- trans-2,3-Dehydroacyl-[acyl-carrier protein] <=> Acyl-[acyl-carrier protein]. Acyl-[acyl-carrier protein] + NAD+ <=> trans-2,3-Dehydroacyl-[acyl-carrier protein] + NADH + H+ (R01403, EC 1.3.1.9). Catalysed by enoyl-[acyl-carrier protein] reductase I: fabI_1, fabI_2.
- trans-2,3-Dehydroacyl-[acyl-carrier protein] <=> Acyl-[acyl-carrier protein]. Acyl-[acyl-carrier protein] + NADP+ <=> trans-2,3-Dehydroacyl-[acyl-carrier protein] + NADPH + H+ (R01404, EC 1.3.1.10). Catalysed by enoyl-[acyl-carrier protein] reductase I: fabI_1, fabI_2.
- Hexadecanoyl-[acp] + Malonyl-[acyl-carrier protein] => 3-Oxostearoyl-[acp]. Hexadecanoyl-[acp] + Malonyl-[acyl-carrier protein] <=> 3-Oxostearoyl-[acp] + Acyl-carrier protein + CO2 (R07762, EC 2.3.1.179). Catalysed by 3-oxoacyl-[acyl-carrier-protein] synthase II: fabF_1, fabF_2, fabF_3, fabF_4, fabF_5, fabF_6.
- 3-Oxostearoyl-[acp] <=> (3R)-3-Hydroxyoctadecanoyl-[acyl-carrier protein]. 3-Oxostearoyl-[acp] + NADPH + H+ <=> (3R)-3-Hydroxyoctadecanoyl-[acyl-carrier protein] + NADP+ (R07763, EC 1.1.1.100). Catalysed by 3-oxoacyl-[acyl-carrier protein] reductase: fabG_2, fabG_4, fabG_8.
- (3R)-3-Hydroxyoctadecanoyl-[acyl-carrier protein] <=> (2E)-Octadecenoyl-[acp]. (3R)-3-Hydroxyoctadecanoyl-[acyl-carrier protein] <=> (2E)-Octadecenoyl-[acp] + H2O (R07764, EC 2.3.1.-, 4.2.1.-). Catalysed by 3-hydroxyacyl-[acyl-carrier-protein] dehydratase: fabZ_1, fabZ_2, fabZ_3, fabZ_4.
- (2E)-Octadecenoyl-[acp] <=> Octadecanoyl-[acyl-carrier protein]. (2E)-Octadecenoyl-[acp] + NADH + H+ <=> Octadecanoyl-[acyl-carrier protein] + NAD+ (R07765, EC 1.3.1.9). Catalysed by enoyl-[acyl-carrier protein] reductase I: fabI_1, fabI_2.

Modules complete in this genome:
- Fatty acid biosynthesis, elongation (M00083)
